Carbohydrate metabolism > nucleotide sugar biosynthesis
Zostera marina, MapMan bin assignment (PLAZA 5.0)

Identifier: 3.13
Parent bin: Carbohydrate metabolism
Child terms with annotated genes: Carbohydrate metabolism > nucleotide sugar biosynthesis > GDP-D-mannose biosynthesis (4); Carbohydrate metabolism > nucleotide sugar biosynthesis > GDP-L-fucose biosynthesis (4); Carbohydrate metabolism > nucleotide sugar biosynthesis > UDP-D-glucuronic acid biosynthesis (7); Carbohydrate metabolism > nucleotide sugar biosynthesis > UDP-D-galacturonic acid biosynthesis (8); Carbohydrate metabolism > nucleotide sugar biosynthesis > UDP-D-xylose biosynthesis (4); Carbohydrate metabolism > nucleotide sugar biosynthesis > nucleotide rhamnose biosynthesis (2); Carbohydrate metabolism > nucleotide sugar biosynthesis > UDP-L-arabinose biosynthesis (6); Carbohydrate metabolism > nucleotide sugar biosynthesis > UDP-D-glucose 4-epimerase (4); Carbohydrate metabolism > nucleotide sugar biosynthesis > UDP-N-acetylglucosamine biosynthesis (5)

Carbohydrate metabolism > nucleotide sugar biosynthesis > GDP-D-mannose biosynthesis (4):
Zosma05g10600 Zosma02g20670 Zosma02g22370 Zosma04g14970

Carbohydrate metabolism > nucleotide sugar biosynthesis > GDP-L-fucose biosynthesis (4):
Zosma01g26340, Zosma02g23810, Zosma05g33900, Zosma1103g00050

Carbohydrate metabolism > nucleotide sugar biosynthesis > UDP-D-glucuronic acid biosynthesis (7):
Zosma01g01970, Zosma01g16750, Zosma01g20590, Zosma01g22790, Zosma02g25670, Zosma05g02230, Zosma06g10040

Carbohydrate metabolism > nucleotide sugar biosynthesis > UDP-D-galacturonic acid biosynthesis (8):
Zosma03g00560, Zosma04g01460, Zosma03g12440, Zosma02g06260, Zosma03g19620, Zosma05g02140, Zosma02g12920, Zosma05g00220

Carbohydrate metabolism > nucleotide sugar biosynthesis > UDP-D-xylose biosynthesis (4):
- Zosma01g28230
- Zosma02g00540
- Zosma04g25360
- Zosma06g15420

Carbohydrate metabolism > nucleotide sugar biosynthesis > nucleotide rhamnose biosynthesis (2):
- Zosma04g08420
- Zosma06g00110

Carbohydrate metabolism > nucleotide sugar biosynthesis > UDP-L-arabinose biosynthesis (6):
Zosma03g24000, Zosma05g09960, Zosma04g18380, Zosma03g05140, Zosma01g41450, Zosma06g11700

Carbohydrate metabolism > nucleotide sugar biosynthesis > UDP-D-glucose 4-epimerase (4):
Zosma03g21670, Zosma04g08700, Zosma05g33980, Zosma06g25270

Carbohydrate metabolism > nucleotide sugar biosynthesis > UDP-N-acetylglucosamine biosynthesis (5):
- Zosma02g23380
- Zosma03g22590
- Zosma03g30050
- Zosma01g35630
- Zosma06g02300
